AGORA2 Brevibacterium senegalense JC43: Pentose and glucuronate interconversions
Organism: Brevibacterium senegalense JC43
3 reactions and 3 genes.

- 2,5-Dioxopentanoate + H2O + NADP+ <-> 2-Oxoglutarate + 2 H+ + NADPH in the cytosol. 2,5-dioxopentanoate:NADP+ 5-oxidoreductase (EC 1.2.1.3, 1.2.1.26), encoded by HGBR_RS13875.
- L-arabinitol + NADP+ <-> L-arabinose + H+ + NADPH in the cytosol. L-arabinitol:NADP oxidoreductase (EC 1.1.1.21), encoded by HGBR_RS13370.
- D-Xylonate -> 2-Dehydro-3-deoxy-D-xylonate + H2O in the cytosol. D-Xylonate hydro-lyase (EC 4.2.1.82), encoded by HGBR_RS14420.